MapMan bin: Cytoskeleton organisation > actin and tubulin folding > CCT chaperonin folding complex > subunit beta (CCT2)
Species: Oryza sativa Kitaake
Database: MapMan bin assignment (PLAZA 5.0)
Identifier: 20.3.1.2
Parent bin: Cytoskeleton organisation > actin and tubulin folding > CCT chaperonin folding complex

Genes assigned to this bin (2):
- OsKitaake03g258200
- OsKitaake05g257800
